Organism: Streptomyces apricus. Proteins placed by automatic annotation (unreviewed entries).

Sub-pathway: phenylpyruvate from prephenate
Step 1 of 1: prephenate dehydratase (EC 4.2.1.51). Genes: pheA (FGF04_19010, A0A5B0AVP5)
  prephenate + H(+) = 3-phenylpyruvate + CO2 + H2O [RHEA:21648]

Pathway: L-phenylalanine biosynthesis (amino-acid biosynthesis) in Streptomyces apricus.
